Carbohydrate metabolism > sucrose metabolism > biosynthesis > sucrose-phosphate phosphatase
Brachypodium distachyon, MapMan bin assignment (PLAZA 5.0)

Identifier: 3.1.2.8
Parent bin: Carbohydrate metabolism > sucrose metabolism > biosynthesis

Genes assigned to this bin (2):
- LOC100829936 (sucrose-phosphatase 2)
- LOC100832864 (probable sucrose-phosphatase 3)
